Organism: Cyanidioschyzon merolae
Source: MapMan bin assignment (Mercator4 X4, Ensembl Plants 39)

Genes assigned to this bin (1):
- CYME_CMS459C (similar to RNA export mediator)

MapMan bin: Protein translocation > nucleus > nucleocytoplasmic transport > nuclear pore complex (NPC) > outer ring > GLE1 scaffold nucleoporin
Identifier: 23.5.1.1.1.9
Parent bin: Protein translocation > nucleus > nucleocytoplasmic transport > nuclear pore complex (NPC) > outer ring
